# Other glycan degradation - Bactrocera dorsalis (oriental fruit fly)
KEGG pathway bdr00511
Organism: Bactrocera dorsalis (oriental fruit fly) (Eukaryotes > Animals > Insects > Diptera)
Projected from a reference pathway through KEGG orthologs, so not all of it need apply to this organism.
Class: Metabolism > Glycan biosynthesis and metabolism

## Genes
* 105223217: beta-galactosidase [K12309; EC 3.2.1.23]
* 105225659: LOW QUALITY PROTEIN: beta-galactosidase [K12309; EC 3.2.1.23]
* Hexo1 (105224861): chitooligosaccharidolytic beta-N-acetylglucosaminidase [K12373; EC 3.2.1.52]
* Hexo2 (105224918): chitooligosaccharidolytic beta-N-acetylglucosaminidase [K12373; EC 3.2.1.52]
* 105227151: chitooligosaccharidolytic beta-N-acetylglucosaminidase [K12373; EC 3.2.1.52]
* 105229216: beta-hexosaminidase subunit beta [K12373; EC 3.2.1.52]
* 105230961: hexosaminidase D isoform X2 [K14459; EC 3.2.1.52]
* 105229172: probable beta-hexosaminidase fdl isoform X2 [K20730; EC 3.2.1.52]
* alpha-Man-IIb (105230294): alpha-mannosidase 2 [K01191; EC 3.2.1.24]
* LManI (105232311): lysosomal alpha-mannosidase [K12311; EC 3.2.1.24]
* LManII (105232312): lysosomal alpha-mannosidase isoform X1 [K12311; EC 3.2.1.24]
* beta-Man (105231812): beta-mannosidase [K01192; EC 3.2.1.25]
* 105231934: beta-mannosidase [K01192; EC 3.2.1.25]
* 105231810: beta-mannosidase [K01192; EC 3.2.1.25]
* ENGase (105229685): cytosolic endo-beta-N-acetylglucosaminidase isoform X1 [K01227; EC 3.2.1.96]
* Fuca (105230050): putative alpha-L-fucosidase [K01206; EC 3.2.1.51]
* 105228369: putative N(4)-(beta-N-acetylglucosaminyl)-L-asparaginase GA14866 [K01444; EC 3.5.1.26]
* 125776279: lysosomal acid glucosylceramidase-like isoform X1 [K01201; EC 3.2.1.45]
* 105226747: lysosomal acid glucosylceramidase [K01201; EC 3.2.1.45]
* 105232409: non-lysosomal glucosylceramidase isoform X1 [K17108; EC 3.2.1.45]
